# Cell wall organisation > Casparian strip formation > lignin polymerization scaffold protein (CASP)

Organism: Elaeis guineensis
Source: MapMan bin assignment (PLAZA 5.0)

Genes assigned to this bin (2):
- p5.00_sc00171_p0014
- p5.00_sc00176_p0007

Identifier: 21.10.3
Parent bin: Cell wall organisation > Casparian strip formation
